Cellular respiration > oxidative phosphorylation > ATP synthase complex > membrane MF0 subcomplex > subunit e
Zea mays, MapMan bin assignment (MapMan store resource 537)

Identifier: 2.4.6.1.5
Parent bin: Cellular respiration > oxidative phosphorylation > ATP synthase complex > membrane MF0 subcomplex

Genes assigned to this bin (2):
- LOC111365147 (uncharacterized LOC111365147)
- LOC100383846 (uncharacterized LOC100383846)
